Ribose Degradation (PW340567)

Organism: Bacteroides xylanisolvens SD CC 1b
Category: Metabolic
Propagated by homology from PW002102

Reactions among these elements:
1. β-D-ribofuranose <=> D-Ribose
2. D-Ribose + Adenosine triphosphate => D-Ribose 5-phosphate + Adenosine diphosphate; catalyst: Ribokinase, ribokinase

Compounds and other labels in the diagram:
Adenosine diphosphate; Adenosine triphosphate; D-Ribose; D-Ribose 5-phosphate; Hydrogen Ion; Phosphate; Protein; Water; β-D-ribofuranose; β-D-Ribopyranose

Summary:
Escherichia coli can utilize the monosaccharide D-ribose as the sole source of carbon and energy for the cell. A high-affinity ABC transport system transports D-ribose into the cell as unphosphorylated beta-D-ribopyranose. Ribose pyranase converts between the furanose and pyranose forms of beta-D-ribose. D-ribofuranose converts between the alpha and beta anomers quickly and spontaneously. Ribokinase converts D-ribose to the pentose phosphate pathway intermediate, D-ribose 5-phosphate, which can enter the central metabolism pathways to meet the cells needs.